Carbon fixation pathways in prokaryotes - Ligilactobacillus ruminis
KEGG pathway lrm00720
Organism: Ligilactobacillus ruminis (Prokaryotes > Bacteria > Bacilli > Ligilactobacillus)
The steps and any description are KEGG's general ones. This genome's genes are matched to them by orthology.
Class: Metabolism > Energy metabolism

Phosphate acetyltransferase-acetate kinase pathway, acetyl-CoA => acetate (module M00579, complete in this genome)
1. Acetyl-CoA <=> Acetyl phosphate. Acetyl-CoA + Orthophosphate <=> CoA + Acetyl phosphate (R00230, EC 2.3.1.8). Catalysed by phosphate acetyltransferase: pta (LRC_06550).
2. Acetyl phosphate <=> Acetate. ATP + Acetate <=> ADP + Acetyl phosphate (R00315, EC 2.7.2.1). Catalysed by acetate kinase: ackA (LRC_04140), ackA (LRC_14290).

Further reactions
- Acetyl-CoA => Malonyl-CoA. ATP + Acetyl-CoA + HCO3- <=> ADP + Orthophosphate + Malonyl-CoA (R00742, EC 6.4.1.2). Catalysed by acetyl-CoA carboxylase, biotin carboxylase subunit: accC (LRC_14080); acetyl-CoA carboxylase carboxyl transferase subunit alpha: accA (LRC_14060); acetyl-CoA carboxylase carboxyl transferase subunit beta: accD (LRC_14070); acetyl-CoA carboxylase biotin carboxyl carrier protein: accB (LRC_14100).
- Pyruvate => Oxaloacetate. ATP + Pyruvate + HCO3- <=> ADP + Orthophosphate + Oxaloacetate (R00344, EC 6.4.1.1). Catalysed by pyruvate carboxylase: pyc (LRC_12640).
- 2-Oxoglutarate => Isocitrate. Isocitrate + NADP+ <=> 2-Oxoglutarate + CO2 + NADPH + H+ (R00267, EC 1.1.1.42). Catalysed by isocitrate dehydrogenase: LRC_05960.
- Isocitrate => cis-Aconitate. Isocitrate <=> cis-Aconitate + H2O (R01900, EC 4.2.1.3). Catalysed by aconitate hydratase A / 2-methylisocitrate dehydratase: acnA (LRC_05940).
- cis-Aconitate => Citrate. Citrate <=> cis-Aconitate + H2O (R01325, EC 4.2.1.3). Catalysed by aconitate hydratase A / 2-methylisocitrate dehydratase: acnA.
- Formate + Tetrahydrofolate => 10-Formyltetrahydrofolate. Tetrahydrofolate + Formate + ATP <=> ADP + Orthophosphate + 10-Formyltetrahydrofolate (R00943, EC 6.3.4.3). Catalysed by formate--tetrahydrofolate ligase: LRC_09180.
- 10-Formyltetrahydrofolate => 5,10-Methenyltetrahydrofolate. 5,10-Methenyltetrahydrofolate + H2O <=> 10-Formyltetrahydrofolate + H+ (R01655, EC 3.5.4.9). Catalysed by methylenetetrahydrofolate dehydrogenase (NADP+) / methenyltetrahydrofolate cyclohydrolase: LRC_08310.
- 5,10-Methenyltetrahydrofolate => 5,10-Methylenetetrahydrofolate. 5,10-Methylenetetrahydrofolate + NADP+ <=> 5,10-Methenyltetrahydrofolate + NADPH (R01220, EC 1.5.1.5). Catalysed by methylenetetrahydrofolate dehydrogenase (NADP+) / methenyltetrahydrofolate cyclohydrolase: LRC_08310.

Modules complete in this genome
- Phosphate acetyltransferase-acetate kinase pathway, acetyl-CoA => acetate (M00579)
